Fatty acid degradation - Methylobacterium durans
KEGG pathway mets00071
Organism: Methylobacterium durans (Prokaryotes > Bacteria > Alphaproteobacteria > Methylobacterium)
Projected from a reference pathway through KEGG orthologs, so not all of it need apply to this organism.
Class: Metabolism > Lipid metabolism

[Reactions]
  Palmitoyl-CoA => trans-Hexadec-2-enoyl-CoA. Palmitoyl-CoA + FAD <=> trans-Hexadec-2-enoyl-CoA + FADH2 (R01279, EC 1.3.8.7). Catalysed by acyl-CoA dehydrogenase: DK389_11940.
  (S)-3-Hydroxyhexadecanoyl-CoA <=> 3-Oxopalmitoyl-CoA. (S)-3-Hydroxyhexadecanoyl-CoA + NAD+ <=> 3-Oxopalmitoyl-CoA + NADH + H+ (R04737, EC 1.1.1.35). Catalysed by 3-hydroxyacyl-CoA dehydrogenase: DK389_12785.
  Tetradecanoyl-CoA => trans-Tetradec-2-enoyl-CoA. Tetradecanoyl-CoA + FAD <=> trans-Tetradec-2-enoyl-CoA + FADH2 (R03990, EC 1.3.8.7). Catalysed by acyl-CoA dehydrogenase: DK389_11940.
  (S)-3-Hydroxytetradecanoyl-CoA <=> 3-Oxotetradecanoyl-CoA. (S)-3-Hydroxytetradecanoyl-CoA + NAD+ <=> 3-Oxotetradecanoyl-CoA + NADH (R04739, EC 1.1.1.35). Catalysed by 3-hydroxyacyl-CoA dehydrogenase: DK389_12785.
  Lauroyl-CoA => 2-trans-Dodecenoyl-CoA. Lauroyl-CoA + FAD <=> 2-trans-Dodecenoyl-CoA + FADH2 (R03857, EC 1.3.8.7). Catalysed by acyl-CoA dehydrogenase: DK389_11940.
  (S)-3-Hydroxydodecanoyl-CoA <=> 3-Oxododecanoyl-CoA. (S)-3-Hydroxydodecanoyl-CoA + NAD+ <=> 3-Oxododecanoyl-CoA + NADH + H+ (R04741, EC 1.1.1.35). Catalysed by 3-hydroxyacyl-CoA dehydrogenase: DK389_12785.
  Decanoyl-CoA => trans-Dec-2-enoyl-CoA. Decanoyl-CoA + FAD <=> trans-Dec-2-enoyl-CoA + FADH2 (R04754, EC 1.3.8.7). Catalysed by acyl-CoA dehydrogenase: DK389_11940.
  (S)-Hydroxydecanoyl-CoA <=> 3-Oxodecanoyl-CoA. (S)-Hydroxydecanoyl-CoA + NAD+ <=> 3-Oxodecanoyl-CoA + NADH + H+ (R04743, EC 1.1.1.35). Catalysed by 3-hydroxyacyl-CoA dehydrogenase: DK389_12785.
  Octanoyl-CoA => trans-Oct-2-enoyl-CoA. Octanoyl-CoA + FAD <=> trans-Oct-2-enoyl-CoA + FADH2 (R03777, EC 1.3.8.7). Catalysed by acyl-CoA dehydrogenase: DK389_11940.
  (S)-3-Hydroxyoctanoyl-CoA <=> 3-Oxooctanoyl-CoA. (S)-3-Hydroxyoctanoyl-CoA + NAD+ <=> 3-Oxooctanoyl-CoA + NADH + H+ (R04745, EC 1.1.1.35). Catalysed by 3-hydroxyacyl-CoA dehydrogenase: DK389_12785.
  Hexanoyl-CoA => trans-Hex-2-enoyl-CoA. Hexanoyl-CoA + FAD <=> trans-Hex-2-enoyl-CoA + FADH2 (R04751, EC 1.3.8.7). Catalysed by acyl-CoA dehydrogenase: DK389_11940.
  (S)-Hydroxyhexanoyl-CoA <=> 3-Oxohexanoyl-CoA. (S)-Hydroxyhexanoyl-CoA + NAD+ <=> 3-Oxohexanoyl-CoA + NADH + H+ (R04748, EC 1.1.1.35). Catalysed by 3-hydroxyacyl-CoA dehydrogenase: DK389_12785.
  3-Oxohexanoyl-CoA <=> Butanoyl-CoA + Acetyl-CoA. Acetyl-CoA + Butanoyl-CoA <=> CoA + 3-Oxohexanoyl-CoA (R01177, EC 2.3.1.9). Catalysed by acetyl-CoA C-acetyltransferase: DK389_11435, DK389_27750.
  Butanoyl-CoA => Crotonoyl-CoA. Butanoyl-CoA + FAD <=> FADH2 + Crotonoyl-CoA (R01175, EC 1.3.8.7). Catalysed by acyl-CoA dehydrogenase: DK389_11940.
  (S)-3-Hydroxybutanoyl-CoA <=> Acetoacetyl-CoA. (S)-3-Hydroxybutanoyl-CoA + NAD+ <=> Acetoacetyl-CoA + NADH + H+ (R01975, EC 1.1.1.35). Catalysed by 3-hydroxyacyl-CoA dehydrogenase: DK389_12785.
  Acetoacetyl-CoA <=> Acetyl-CoA. 2 Acetyl-CoA <=> CoA + Acetoacetyl-CoA (R00238, EC 2.3.1.9). Catalysed by acetyl-CoA C-acetyltransferase: DK389_11435, DK389_27750.
  Hexadecanoic acid <=> Palmitoyl-CoA. ATP + Hexadecanoic acid + CoA <=> AMP + Palmitoyl-CoA + Diphosphate (R01280, EC 6.2.1.3). Catalysed by long-chain-fatty-acid---CoA ligase: DK389_17460.
  Glutaryl-CoA => Crotonoyl-CoA. Glutaryl-CoA + FAD <=> FADH2 + Crotonoyl-CoA + CO2 (R02487, EC 1.3.8.6). Catalysed by glutaryl-CoA dehydrogenase: DK389_04500.
  Primary alcohol <=> Aldehyde. Primary alcohol + NAD+ <=> Aldehyde + NADH + H+ (R00623, EC 1.1.1.1). Catalysed by alcohol dehydrogenase, propanol-preferring: DK389_22660.

[Modules complete in this genome]
  beta-Oxidation, acyl-CoA synthesis (M00086)
